Organism: Pseudoalteromonas ulvae. Proteins placed by automatic annotation (unreviewed entries).

Member: protein-tyrosine-phosphatase (EC 3.1.3.48). Genes: B1199_00820 (A0A244CTA7)
  O-phospho-L-tyrosyl-[protein] + H2O = L-tyrosyl-[protein] + phosphate [RHEA:10684]

Pathway: capsule polysaccharide biosynthesis (capsule biogenesis) in Pseudoalteromonas ulvae.
